A KEGG organism pathway
Organism: Brasilonema octagenarum (Prokaryotes > Bacteria > Cyanobacteriota > Brasilonema)
Genes are placed on KEGG's reference pathway by orthology. The organism may not use every step.
Only part of this genome's gene assignments is listed here.

## Reactions
2,5-Diamino-6-(5-phospho-D-ribosylamino)pyrimidin-4(3H)-one => 5-Amino-6-(5'-phosphoribosylamino)uracil. 2,5-Diamino-6-(5-phospho-D-ribosylamino)pyrimidin-4(3H)-one + H2O <=> 5-Amino-6-(5'-phosphoribosylamino)uracil + Ammonia (R03459, EC 3.5.4.26). Catalysed by diaminohydroxyphosphoribosylaminopyrimidine deaminase / 5-amino-6-(5-phosphoribosylamino)uracil reductase: ribD (DP113_08310).
5-Amino-6-(5'-phosphoribosylamino)uracil => 5-Amino-6-(5'-phospho-D-ribitylamino)uracil. 5-Amino-6-(5'-phospho-D-ribitylamino)uracil + NADP+ <=> 5-Amino-6-(5'-phosphoribosylamino)uracil + NADPH + H+ (R03458, EC 1.1.1.193). Catalysed by diaminohydroxyphosphoribosylaminopyrimidine deaminase / 5-amino-6-(5-phosphoribosylamino)uracil reductase: ribD.
FMN => Reduced FMN. Reduced FMN + NADP+ <=> FMN + NADPH + H+ (R05706, EC 1.5.1.38). Catalysed by FMN reductase: ssuE (DP113_15450).

The pathway described above: Riboflavin metabolism - Brasilonema octagenarum
KEGG pathway box00740
Class: Metabolism > Metabolism of cofactors and vitamins
